Protein modification > phosphorylation > protein serine/threonine phosphatase superfamily > PPP Fe-Zn-dependent phosphatase families > PP1-class phosphatase
Triticum dicoccoides, MapMan bin assignment (PLAZA 5.0)

Identifier: 18.4.25.1.1
Parent bin: Protein modification > phosphorylation > protein serine/threonine phosphatase superfamily > PPP Fe-Zn-dependent phosphatase families

Genes assigned to this bin (14):
LOC119268097, LOC119274830, LOC119290863, LOC119313021, LOC119318561, LOC119318610, LOC119324756, LOC119326562, LOC119327554, LOC119367687, TRIDC3BG033080, TRIDC4AG012730, TRIDC6BG070400, TRIDC7BG004060
